Murein Biosynthesis in Desulfonatronum lacustre DSM 10312
Subsystem of EMBL GEMs Desulfonatronum lacustre DSM 10312, a genome-scale metabolic model of Desulfonatronum lacustre DSM 10312. It holds 11 reactions and 5 genes.
The model file names no subsystems; reactions are grouped by the subsystem or pathway that their identifiers have in BiGG, VMH, KEGG or MetaCyc, so a group may be only a fragment of its pathway.

1. Murein D,D-carboxypeptidase (murein5p3p) (periplasm) (MDDCP5pp), EC 3.4.16.4
   H2O + Two linked disacharide pentapeptide and tripeptide murein units (uncrosslinked, middle of chain) → D-Alanine + Two linked disacharide tetrapeptide and tripeptide murein units (uncrosslinked, middle of chain)  (periplasm)
   Genes: WP_028571844.1

2. Murein polymerizing transglycosylase (MPTG)
   2 Undecaprenyl-diphospho-N-acetylmuramoyl-(N-acetylglucosamine)-L-ala-D-glu-meso-2,6-diaminopimeloyl-D-ala-D-ala [cytosol] → 2 H+ [cytosol] + 2 Undecaprenyl diphosphate [cytosol] + Two linked disacharide pentapeptide murein units (uncrosslinked, middle of chain) [periplasm]
   Genes: WP_028571842.1 or WP_035261927.1

3. Murein crosslinking transpeptidase 1A:(A2pm->D-ala) (periplasm) (MCTP1App)
   Two linked disacharide pentapeptide murein units (uncrosslinked, middle of chain) → D-Alanine + Two disacharide linked murein units, pentapeptide crosslinked tetrapeptide (A2pm->D-ala) (middle of chain)  (periplasm)
   Genes: WP_035261805.1

4. Murein D,D-carboxypeptidase (murein5px4p) (periplasm) (MDDCP1pp), EC 3.4.16.4
   H2O + Two disacharide linked murein units, pentapeptide crosslinked tetrapeptide (A2pm->D-ala) (middle of chain) → D-Alanine + Two disacharide linked murein units, tetrapeptide corsslinked tetrapeptide (A2pm->D-ala) (middle of chain)  (periplasm)
   Genes: WP_028571844.1

5. Murein crosslinking transpeptidase 1B:(A2pm->A2pm) (periplasm) (MCTP1Bpp)
   Two linked disacharide pentapeptide murein units (uncrosslinked, middle of chain) → D-Alanyl-D-alanine + Two disacharide linked murein units, pentapeptide corsslinked tripeptide (A2pm->A2pm) (middle of chain)  (periplasm)
   Genes: WP_035261805.1

6. Murein L,D-carboxypeptidase (murein5px3p) (periplasm) (MLDCP3App), EC 3.4.17.13
   H2O + Two disacharide linked murein units, pentapeptide corsslinked tripeptide (A2pm->A2pm) (middle of chain) → D-Alanyl-D-alanine + Two disacharide linked murein units, tripeptide crosslinked tripeptide (A2pm->A2pm) (middle of chain)  (periplasm)

7. Murein D,D-carboxypeptidase (murein5p5p) (periplasm) (MDDCP3pp), EC 3.4.16.4
   H2O + Two linked disacharide pentapeptide murein units (uncrosslinked, middle of chain) → D-Alanine + Two linked disacharide pentapeptide and tetrapeptide murein units (uncrosslinked, middle of chain)  (periplasm)
   Genes: WP_028571844.1

8. Murein D,D-carboxypeptidase (murein5p4p) (periplasm) (MDDCP4pp), EC 3.4.16.4
   H2O + Two linked disacharide pentapeptide and tetrapeptide murein units (uncrosslinked, middle of chain) → D-Alanine + Two linked disacharide tetrapeptide murein units (uncrosslinked, middle of chain)  (periplasm)
   Genes: WP_028571844.1

9. Murein polymerizing transglycosylase 2 (three linked units) (MPTG2)
   Undecaprenyl-diphospho-N-acetylmuramoyl-(N-acetylglucosamine)-L-ala-D-glu-meso-2,6-diaminopimeloyl-D-ala-D-ala [cytosol] + Two linked disacharide pentapeptide murein units (uncrosslinked, middle of chain) [periplasm] → H+ [cytosol] + Undecaprenyl diphosphate [cytosol] + Three linked disacharide pentapeptide murein units (uncrosslinked, middle of chain) [periplasm]
   Genes: WP_051434884.1

10. Murein crosslinking transpeptidase 1A:(A2pm->D-ala) (periplasm) (MCTP2App)
   Three linked disacharide pentapeptide murein units (uncrosslinked, middle of chain) → 2 D-Alanine + Three disacharide linked murein units (pentapeptide crosslinked tetrapeptide (A2pm->D-ala) tetrapeptide corsslinked tetrapeptide (A2pm->D-ala)) (middle of chain)  (periplasm)
   Genes: WP_035261805.1

11. Murein D,D-carboxypeptidase (murein5px4px4p) (periplasm) (MDDCP2pp), EC 3.4.16.4
   H2O + Three disacharide linked murein units (pentapeptide crosslinked tetrapeptide (A2pm->D-ala) tetrapeptide corsslinked tetrapeptide (A2pm->D-ala)) (middle of chain) → D-Alanine + Three disacharide linked murein units (tetrapeptide crosslinked tetrapeptide (A2pm->D-ala) & tetrapeptide corsslinked tetrapeptide (A2pm->D-ala)) (middle of chain)  (periplasm)
   Genes: WP_028571844.1